Organism: Ligilactobacillus salitolerans. Proteins placed by automatic annotation (unreviewed entries).

Sub-pathway: L-isoleucine from 2-oxobutanoate
Step 4 of 4: branched-chain-amino-acid transaminase (EC 2.6.1.42). Genes: ilvE (LFYK43_08440, A0A401ISA7)
  L-isoleucine + 2-oxoglutarate = (S)-3-methyl-2-oxopentanoate + L-glutamate [RHEA:24801]
  L-leucine + 2-oxoglutarate = 4-methyl-2-oxopentanoate + L-glutamate [RHEA:18321]
  L-valine + 2-oxoglutarate = 3-methyl-2-oxobutanoate + L-glutamate [RHEA:24813]
Step 4 of 4: branched-chain-amino-acid transaminase (EC 2.6.1.42). Genes: ilvE (LFYK43_08360, A0A401IS84)
  L-isoleucine + 2-oxoglutarate = (S)-3-methyl-2-oxopentanoate + L-glutamate [RHEA:24801]
  L-valine + 2-oxoglutarate = 3-methyl-2-oxobutanoate + L-glutamate [RHEA:24813]
  L-leucine + 2-oxoglutarate = 4-methyl-2-oxopentanoate + L-glutamate [RHEA:18321]

Pathway: L-isoleucine biosynthesis (amino-acid biosynthesis) in Ligilactobacillus salitolerans.
